Valine, leucine and isoleucine biosynthesis - Erwinia sp. E602
KEGG pathway erwe00290
Organism: Erwinia sp. E602 (Prokaryotes > Bacteria > Enterobacteria > Erwinia)
The steps and any description are KEGG's general ones. This genome's genes are matched to them by orthology.
Class: Metabolism > Amino acid metabolism

[Valine/isoleucine biosynthesis, pyruvate => valine / 2-oxobutanoate => isoleucine (module M00019, complete in this genome)]
(1) Pyruvate => (S)-2-Acetolactate. (S)-2-Acetolactate + CO2 <=> 2 Pyruvate (R00226, EC 2.2.1.6). Catalysed by acetolactate synthase I/II/III large subunit: GKQ23_05225, ilvI (GKQ23_20050), GKQ23_22635; acetolactate synthase I/III small subunit: ilvN (GKQ23_20045); acetolactate synthase II small subunit: ilvM (GKQ23_22630).
(2) (S)-2-Acetolactate <=> 3-Hydroxy-3-methyl-2-oxobutanoic acid (R05071, EC 1.1.1.86). Catalysed by ketol-acid reductoisomerase: ilvC (GKQ23_22605).
(3) 3-Hydroxy-3-methyl-2-oxobutanoic acid <=> (R)-2,3-Dihydroxy-3-methylbutanoate. (R)-2,3-Dihydroxy-3-methylbutanoate + NADP+ <=> 3-Hydroxy-3-methyl-2-oxobutanoic acid + NADPH + H+ (R04440, EC 1.1.1.86). Catalysed by ketol-acid reductoisomerase: ilvC.
- Alternative to steps 2-3: (S)-2-Acetolactate => (R)-2,3-Dihydroxy-3-methylbutanoate. (R)-2,3-Dihydroxy-3-methylbutanoate + NADP+ <=> (S)-2-Acetolactate + NADPH + H+ (R04439, EC 1.1.1.86). Catalysed by ketol-acid reductoisomerase: ilvC.
(4) (R)-2,3-Dihydroxy-3-methylbutanoate => 3-Methyl-2-oxobutanoic acid. (R)-2,3-Dihydroxy-3-methylbutanoate <=> 3-Methyl-2-oxobutanoic acid + H2O (R04441, EC 4.2.1.9). Catalysed by dihydroxy-acid dehydratase: ilvD (GKQ23_22620).
(5) 3-Methyl-2-oxobutanoic acid => L-Valine. L-Valine + 2-Oxoglutarate <=> 3-Methyl-2-oxobutanoic acid + L-Glutamate (R01214, EC 2.6.1.42). Catalysed by branched-chain amino acid aminotransferase: GKQ23_14905, GKQ23_22625.
(6) New starting compound: 2-Oxobutanoate => (S)-2-Aceto-2-hydroxybutanoate. Pyruvate + 2-Oxobutanoate <=> (S)-2-Aceto-2-hydroxybutanoate + CO2 (R08648, EC 2.2.1.6). Catalysed by acetolactate synthase I/II/III large subunit: GKQ23_05225, ilvI, GKQ23_22635; acetolactate synthase I/III small subunit: ilvN; acetolactate synthase II small subunit: ilvM.
(7) (S)-2-Aceto-2-hydroxybutanoate <=> (R)-3-Hydroxy-3-methyl-2-oxopentanoate (R05069, EC 1.1.1.86). Catalysed by ketol-acid reductoisomerase: ilvC.
(8) (R)-3-Hydroxy-3-methyl-2-oxopentanoate <=> (R)-2,3-Dihydroxy-3-methylpentanoate. (R)-2,3-Dihydroxy-3-methylpentanoate + NADP+ <=> (R)-3-Hydroxy-3-methyl-2-oxopentanoate + NADPH + H+ (R05068, EC 1.1.1.86). Catalysed by ketol-acid reductoisomerase: ilvC.
(9) (R)-2,3-Dihydroxy-3-methylpentanoate => (S)-3-Methyl-2-oxopentanoic acid. (R)-2,3-Dihydroxy-3-methylpentanoate <=> (S)-3-Methyl-2-oxopentanoic acid + H2O (R05070, EC 4.2.1.9). Catalysed by dihydroxy-acid dehydratase: ilvD.
(10) (S)-3-Methyl-2-oxopentanoic acid => L-Isoleucine. L-Isoleucine + 2-Oxoglutarate <=> (S)-3-Methyl-2-oxopentanoic acid + L-Glutamate (R02199, EC 2.6.1.42). Catalysed by branched-chain amino acid aminotransferase: GKQ23_14905, GKQ23_22625.

[Leucine biosynthesis, 2-oxoisovalerate => 2-oxoisocaproate (module M00432, complete in this genome)]
(1) 3-Methyl-2-oxobutanoic acid + Acetyl-CoA => alpha-Isopropylmalate. alpha-Isopropylmalate + CoA <=> Acetyl-CoA + 3-Methyl-2-oxobutanoic acid + H2O (R01213, EC 2.3.3.13). Catalysed by 2-isopropylmalate synthase: GKQ23_17030, leuA (GKQ23_20060), leuA (GKQ23_21650).
(2) alpha-Isopropylmalate <=> (2R,3S)-3-Isopropylmalate. alpha-Isopropylmalate <=> 2-Isopropylmaleate + H2O (R03968, EC 4.2.1.33). Catalysed by 3-isopropylmalate/(R)-2-methylmalate dehydratase large subunit: leuC (GKQ23_20070), GKQ23_21525; 3-isopropylmalate/(R)-2-methylmalate dehydratase small subunit: leuD (GKQ23_20075), GKQ23_21520. Then: (2R,3S)-3-Isopropylmalate <=> 2-Isopropylmaleate + H2O (R04001, EC 4.2.1.33). Catalysed by 3-isopropylmalate/(R)-2-methylmalate dehydratase large subunit: leuC, GKQ23_21525; 3-isopropylmalate/(R)-2-methylmalate dehydratase small subunit: leuD, GKQ23_21520.
(3) (2R,3S)-3-Isopropylmalate => 4-Methyl-2-oxopentanoate. (2R,3S)-3-Isopropylmalate + NAD+ <=> (2S)-2-Isopropyl-3-oxosuccinate + NADH + H+ (R04426, EC 1.1.1.85). Catalysed by 3-isopropylmalate dehydrogenase: leuB (GKQ23_20065). Then: 4-Methyl-2-oxopentanoate + CO2 <=> (2S)-2-Isopropyl-3-oxosuccinate (R01652). Non-enzymatic.

[Isoleucine biosynthesis, pyruvate => 2-oxobutanoate (module M00535, partly present)]
(1) Pyruvate => (R)-2-Methylmalate. Reaction R07399. No gene is listed for this step.
(2) (R)-2-Methylmalate => 2-Methylmaleate. (R)-2-Methylmalate <=> 2-Methylmaleate + H2O (R03896, EC 4.2.1.35). Catalysed by 3-isopropylmalate/(R)-2-methylmalate dehydratase large subunit: leuC, GKQ23_21525; 3-isopropylmalate/(R)-2-methylmalate dehydratase small subunit: leuD, GKQ23_21520.
(3) 2-Methylmaleate => D-erythro-3-Methylmalate. 2-Methylmaleate + H2O <=> D-erythro-3-Methylmalate (R03898, EC 4.2.1.35). Catalysed by 3-isopropylmalate/(R)-2-methylmalate dehydratase large subunit: leuC, GKQ23_21525; 3-isopropylmalate/(R)-2-methylmalate dehydratase small subunit: leuD, GKQ23_21520.
(4) D-erythro-3-Methylmalate => 2-Oxobutanoate. 2-Oxobutanoate + CO2 + NADH + H+ <=> D-erythro-3-Methylmalate + NAD+ (R00994, EC 1.1.1.85). Catalysed by 3-isopropylmalate dehydrogenase: leuB.

[Further reactions]
- L-Threonine => 2-Oxobutanoate. L-Threonine <=> 2-Oxobutanoate + Ammonia (R00996, EC 4.3.1.19). Catalysed by threonine dehydratase: GKQ23_09595, ilvA (GKQ23_22615); L-serine/L-threonine ammonia-lyase: GKQ23_09590.
- 3-Methyl-2-oxobutanoic acid <=> L-Valine. L-Valine + Pyruvate <=> 3-Methyl-2-oxobutanoic acid + L-Alanine (R01215, EC 2.6.1.66). Catalysed by valine--pyruvate aminotransferase: GKQ23_01485; alanine-synthesizing transaminase: GKQ23_08260.
- L-Leucine <=> 4-Methyl-2-oxopentanoate. L-Leucine + 2-Oxoglutarate <=> 4-Methyl-2-oxopentanoate + L-Glutamate (R01090, EC 2.6.1.42). Catalysed by branched-chain amino acid aminotransferase: GKQ23_14905, GKQ23_22625.

[Modules complete in this genome]
- Valine/isoleucine biosynthesis, pyruvate => valine / 2-oxobutanoate => isoleucine (M00019)
- Isoleucine biosynthesis, threonine => 2-oxobutanoate => isoleucine (M00570)
- Leucine biosynthesis, 2-oxoisovalerate => 2-oxoisocaproate (M00432)
